Organism: Microvirga makkahensis. Proteins placed by automatic annotation (unreviewed entries).

Member: trehalose-phosphatase (EC 3.1.3.12). Genes: otsB (GR328_07955, A0A7X3SNN0)
  alpha,alpha-trehalose 6-phosphate + H2O = alpha,alpha-trehalose + phosphate [RHEA:23420]
Other members. Genes: treZ (GR328_01045, A0A7X3MN60)

Pathway: trehalose biosynthesis (glycan biosynthesis) in Microvirga makkahensis.
